1-deoxy-D-xylulose 5-phosphate biosynthesis in Heyndrickxia sporothermodurans

Class: Metabolic intermediate biosynthesis. Proteins placed by automatic annotation (unreviewed entries).

Sub-pathway: 1-deoxy-D-xylulose 5-phosphate from D-glyceraldehyde 3-phosphate and pyruvate
Step 1 of 1: 1-deoxy-D-xylulose-5-phosphate synthase (EC 2.2.1.7). Genes: dxs (B4102_1384, A0A150KM40)
  D-glyceraldehyde 3-phosphate + pyruvate + H(+) = 1-deoxy-D-xylulose 5-phosphate + CO2 [RHEA:12605]
